Entner-Doudoroff pathway in Halarcobacter ebronensis

Class: Carbohydrate metabolism. Proteins placed by automatic annotation (unreviewed entries).

Member: phosphogluconate dehydratase (EC 4.2.1.12). Genes: edd (CRV07_05460, A0A4Q1AMG1)
  6-phospho-D-gluconate = 2-dehydro-3-deoxy-6-phospho-D-gluconate + H2O [RHEA:17277]
